Organism: Silvanigrella aquatica. Proteins placed by automatic annotation (unreviewed entries).

Sub-pathway: 5-aminolevulinate from L-glutamyl-tRNA(Glu)
Step 1 of 2: glutamyl-tRNA reductase (EC 1.2.1.70). Genes: hemA (AXG55_08980, A0A1L4D1F2)
  (S)-4-amino-5-oxopentanoate + tRNA(Glu) + NADP(+) = L-glutamyl-tRNA(Glu) + NADPH + H(+) [RHEA:12344]
Step 2 of 2: glutamate-1-semialdehyde 2,1-aminomutase (EC 5.4.3.8). Genes: hemL (AXG55_08205, A0A1L4D4K5)
  (S)-4-amino-5-oxopentanoate = 5-aminolevulinate [RHEA:14265]

Sub-pathway: coproporphyrinogen-III from 5-aminolevulinate
Step 1 of 4: porphobilinogen synthase (EC 4.2.1.24). Genes: AXG55_06520 (A0A1L4D054)
  2 5-aminolevulinate = porphobilinogen + 2 H2O + H(+) [RHEA:24064]
Step 2 of 4: hydroxymethylbilane synthase (EC 2.5.1.61). Genes: AXG55_08975 (A0A1L4D1F6)
  4 porphobilinogen + H2O = hydroxymethylbilane + 4 NH4(+) [RHEA:13185]
Step 4 of 4: uroporphyrinogen decarboxylase (EC 4.1.1.37). Genes: hemE (AXG55_09545, A0A1L4D1R9)
  uroporphyrinogen III + 4 H(+) = coproporphyrinogen III + 4 CO2 [RHEA:19865]

Pathway: protoporphyrin-IX biosynthesis (porphyrin-containing compound metabolism) in Silvanigrella aquatica.
